CTP biosynthesis via de novo pathway in Ornatilinea apprima

Class: Pyrimidine metabolism. Proteins placed by automatic annotation (unreviewed entries).

Sub-pathway: UDP from UMP (UMPK route)
Step 1 of 1: UMP kinase (EC 2.7.4.22). Genes: pyrH (ADN00_03045, A0A0P6XHM9)
  UMP + ATP = UDP + ADP [RHEA:24400]

Sub-pathway: CTP from UDP
Step 2 of 2: CTP synthase (glutamine hydrolyzing) (EC 6.3.4.2). Genes: pyrG (ADN00_04700, A0A0N8GNV5)
  UTP + L-glutamine + ATP + H2O = CTP + L-glutamate + ADP + phosphate + 2 H(+) [RHEA:26426]
  L-glutamine + H2O = L-glutamate + NH4(+) [RHEA:15889]
  UTP + NH4(+) + ATP = CTP + ADP + phosphate + 2 H(+) [RHEA:16597]
